One subsystem of Halomonas_stevensii_CORRECTED (javiersolerasanchez/TFG_MicrobialCommunity), a genome-scale metabolic model of Vreelandella stevensii: 4 reactions and 5 genes.
The model file names no subsystems; reactions are grouped by the subsystem or pathway that their identifiers have in BiGG, VMH, KEGG or MetaCyc, so a group may be only a fragment of its pathway.

1. 6-Carboxyhexanoyl-CoA:L-alanine C-carboxyhexanoyltransferase, EC 2.3.1.47
   L-Alanine + H+ + Pimeloyl-CoA -> CoA + CO2 + 8-Amino-7-oxononanoate  (cytosol_0)
   Genes: fig|1177117.3.peg.1688 or fig|1177117.3.peg.115

2. S-Adenosyl-L-methionine:8-amino-7-oxononanoate aminotransferase, EC 2.6.1.62
   S-Adenosyl-L-methionine + 8-Amino-7-oxononanoate <-> 7-8-Diaminononanoate + S-Adenosyl-4-methylthio-2-oxobutanoate  (cytosol_0)
   Genes: fig|1177117.3.peg.1692

3. 7,8-Diaminononanoate:carbon-dioxide cyclo-ligase, EC 6.3.3.3
   ATP + CO2 + 7-8-Diaminononanoate -> ADP + Phosphate + 3 H+ + Dethiobiotin  (cytosol_0)
   Genes: fig|1177117.3.peg.1691

4. Biotin:CoA ligase (AMP-forming), EC 6.2.1.11, 6.3.4.10, 6.3.4.11
   PPi + Biotinyl-5-AMP <-> ATP + H+ + BIOT  (cytosol_0)
   Genes: fig|1177117.3.peg.2522

Subsystem: Biotin metabolism